Porphyrin and chlorophyll metabolism in unclassified Prevotella (metagenomic species pangenome msp_0980)
Subsystem of Gut microbiome atlas model msp_0980, a genome-scale metabolic model of unclassified Prevotella (metagenomic species pangenome msp_0980). It holds 20 reactions.
The model file names no subsystems; reactions are grouped by the subsystem or pathway that their identifiers have in BiGG, VMH, KEGG or MetaCyc, so a group may be only a fragment of its pathway.

1. 5-Aminolevulinate hydro-lyase(adding 5-aminolevulinate and, EC 4.2.1.24
   2 5-Aminolevulinate → 2 H2O + H+ + Porphobilinogen  (cytosol)

2. Porphobilinogen ammonia-lyase (polymerizing), EC 2.5.1.61, 4.3.1.8
   H2O + 4 Porphobilinogen → 4 NH3 + Hydroxymethylbilane  (cytosol)

3. Hydroxymethylbilane hydro-lyase(cyclizing), EC 4.2.1.75
   Hydroxymethylbilane ⇌ H2O + UroporphyrinogenIII  (cytosol)

4. Protoporphyrin ferro-lyase, EC 4.99.1.1
   Protoporphyrin + Fe2+ → Heme + 2 H+  (cytosol)

5. (S)-4-Amino-5-oxopentanoate 4,5-aminomutase, EC 5.4.3.8
   5-Aminolevulinate ⇌ L-Glutamate1-semialdehyde  (cytosol)

6. L-glutamate-semialdehyde: NADP+, EC 1.2.1.70
   NADPH + H+ + L-Glutamyl-tRNA-Glu ⇌ NADP + L-Glutamate1-semialdehyde + tRNA-Glu  (cytosol)

7. L-Glutamate:tRNA(Glu) ligase (AMP-forming), EC 6.1.1.17, 6.1.1.24
   ATP + L-Glutamate + H+ + tRNA-Glu → PPi + AMP + L-Glutamyl-tRNA-Glu  (cytosol)

8. Bilirubin:NAD+ oxidoreductase, EC 1.3.1.24
   NADH + H+ + Biliverdin → NAD + Bilirubin  (cytosol)

9. Bilirubin:NADP+ oxidoreductase, EC 1.3.1.24
   NADPH + H+ + Biliverdin → NADP + Bilirubin  (cytosol)

10. Nicotinate-nucleotide:dimethylbenzimidazole, EC 2.4.2.21
   Nicotinate ribonucleotide + Dimethylbenzimidazole ⇌ H+ + Niacin + alpha-Ribazole 5'-phosphate  (cytosol)

11. alpha-ribazole 5-phosphate phosphatase, EC 3.1.3.73
   H2O + alpha-Ribazole 5'-phosphate → Phosphate + H+ + alpha-Ribazole  (cytosol)

12. S-adenosyl-L-methionine:precorrin-4 C11 methyltransferase, EC 2.1.1.133
   S-Adenosyl-L-methionine + Precorrin 4 ⇌ S-Adenosyl-homocysteine + H+ + Precorrin 5  (cytosol)

13. cobalt-precorrin-4 methyltransferase, EC 2.1.1.133
   S-Adenosyl-L-methionine + Cobalt-precorrin 4 ⇌ S-Adenosyl-homocysteine + Cobalt-precorrin 5  (cytosol)

14. Adenosyl cobinamide kinase, EC 2.7.1.156
   ADP + H+ + Adenosyl cobinamide phosphate → ATP + Adenosyl cobinamide  (cytosol)

15. ATP:cobinamide Cobeta-adenosyltransferase, EC 2.5.1.17
   Triphosphate + Adenosyl cobinamide → ATP + Cobinamide  (cytosol)

16. Adenosyl cobinamide phosphate guanyltransferase, EC 2.7.7.62
   GTP + H+ + Adenosyl cobinamide phosphate ⇌ PPi + Adenosylcobinamide-GDP  (cytosol)

17. rxn04413, EC 2.7.1.156
   GDP + H+ + Adenosyl cobinamide phosphate → GTP + Adenosyl cobinamide  (cytosol)

18. coproporphyrinogen-III:S-adenosyl-L-methionine, EC 1.3.99.22
   2 S-Adenosyl-L-methionine + CoproporphyrinogenIII ⇌ 2 CO2 + 2 L-Methionine + ProtoporphyrinogenIX + 2 5'-Deoxyadenosine  (cytosol)

19. cob(I)alamin adenosyltransferase, EC 2.5.1.17
   ATP + Cbl ⇌ Calomide + Triphosphate  (cytosol)

20. ATP:cob(I)yrinic acid-a,c-diamide Cobeta-adenosyltransferase, EC 2.5.1.17
   Triphosphate + Adenosyl cobyrinate diamide → ATP + Cob(I)yrinate diamide  (cytosol)